# Agrotis segetum granulovirus L1

Carbohydrate-active enzymes of this genome, by CAZy family (locus or protein name [GenBank protein]).
Taxonomy ID: 10464
Lineage: Viruses; Viruses incertae sedis; Naldaviricetes; Lefavirales; Baculoviridae; Betabaculovirus; Betabaculovirus agsegetum
Glycoside Hydrolases (GH) in 1 proteins; GlycosylTransferases (GT) in 2 proteins; Polysaccharide Lyases (PL) in 1 proteins; Carbohydrate-Binding Modules (CBM) in 1 proteins

GH18
  AsGV036 [AHN92075.1]
GT1
  AsGV144 [AHN92183.1]
GT8
  AsGV048 [AHN92087.1]
PL23
  AsGV037 [AHN92076.1]
CBM14
  AsGV011 [AHN92050.1]